Asparagine biosynthesis in Kovacikia minuta CCNUW1

Genome GCF_020091585.1 (Cyanobacteriota); 1 of 2 orthologous groups present.

- AsnB, Asparagine synthetase B (glutamine-hydrolyzing) (COG0367; EC 6.3.5.4): K9N68_RS07905 (WP_224343893.1, 573 aa)
  L-aspartate + L-glutamine + ATP + H2O = L-asparagine + L-glutamate + AMP + diphosphate + H(+)
Not found in this genome: AsnA (COG2502)
